# RNA processing > organelle machinery > plastidial mRNA stabilisation > ribonucleoprotein (CP29)

Organism: Trochodendron aralioides
Source: MapMan bin assignment (PLAZA 5.0)

Genes assigned to this bin (2):
- TAR633G1105
- TAR636G3258

Identifier: 16.11.2.1
Parent bin: RNA processing > organelle machinery > plastidial mRNA stabilisation
